Organism: Manganibacter manganicus. Proteins placed by automatic annotation (unreviewed entries).

Sub-pathway: UDP from UMP (UMPK route)
Step 1 of 1: UMP kinase (EC 2.7.4.22). Genes: pyrH (BFN67_09325, A0A1V8RJ05)
  UMP + ATP = UDP + ADP [RHEA:24400]

Sub-pathway: CTP from UDP
Step 2 of 2: CTP synthase (glutamine hydrolyzing) (EC 6.3.4.2). Genes: pyrG (BFN67_03350, A0A1V8RS10)
  UTP + L-glutamine + ATP + H2O = CTP + L-glutamate + ADP + phosphate + 2 H(+) [RHEA:26426]
  L-glutamine + H2O = L-glutamate + NH4(+) [RHEA:15889]
  UTP + NH4(+) + ATP = CTP + ADP + phosphate + 2 H(+) [RHEA:16597]

Pathway: CTP biosynthesis via de novo pathway (pyrimidine metabolism) in Manganibacter manganicus.
